Organism: Aspergillus versicolor CBS 583.65. Proteins placed by automatic annotation (unreviewed entries).

Other members. Genes: ASPVEDRAFT_156541 (A0A1L9P2M4), ASPVEDRAFT_50045 (A0A1L9P9U6), ASPVEDRAFT_123150 (A0A1L9PAY5), ASPVEDRAFT_485162 (A0A1L9PBM8), ASPVEDRAFT_41361 (A0A1L9PJR5), ASPVEDRAFT_820644 (A0A1L9PTM3), ASPVEDRAFT_199365 (A0A1L9PWG9), ASPVEDRAFT_46646 (A0A1L9Q0M8), ASPVEDRAFT_46725 (A0A1L9Q132), ASPVEDRAFT_145097 (A0A1L9Q5A8)

Pathway: xylan degradation (glycan degradation) in Aspergillus versicolor CBS 583.65.
